Purine nucleoside salvage in Aurantimonas aggregata

Class: Purine metabolism. Proteins placed by automatic annotation (unreviewed entries).

Other members. Genes: GTW51_06050 (A0A6L9MFB7)
